Protein modification > lipidation > glycophosphatidylinositol (GPI) anchor addition > GPI pre-assembly > phosphoethanolamine transferase-I (PIG-N)
Oryza alta, MapMan bin assignment (PLAZA 5.0)

Identifier: 18.3.4.1.6
Parent bin: Protein modification > lipidation > glycophosphatidylinositol (GPI) anchor addition > GPI pre-assembly

Genes assigned to this bin (2):
- GWHGAZTO019219
- GWHGAZTO070831
